Organism: Lachnellula subtilissima. Proteins placed by automatic annotation (unreviewed entries).

Member: tRNA (guanine(46)-N(7))-methyltransferase (EC 2.1.1.33). Genes: trm8 (LSUB1_G007570, A0A8H8RDR9)
  guanosine(46) in tRNA + S-adenosyl-L-methionine = N(7)-methylguanosine(46) in tRNA + S-adenosyl-L-homocysteine [RHEA:42708]

Pathway: N(7)-methylguanine-tRNA biosynthesis (trna modification) in Lachnellula subtilissima.
